MapMan bin: Protein biosynthesis > mRNA quality control
Species: Solanum tuberosum
Database: MapMan bin assignment (PLAZA 5.0)
Identifier: 17.3
Parent bin: Protein biosynthesis
Child terms with annotated genes: Protein biosynthesis > mRNA quality control > Exon Junction complex (EJC) (12); Protein biosynthesis > mRNA quality control > NMD Nonsense-Mediated Decay (11); Protein biosynthesis > mRNA quality control > NGD No-Go Decay (6)

Protein biosynthesis > mRNA quality control > Exon Junction complex (EJC) (12):
LOC102577454, LOC102577678, LOC102579743, LOC102581657, LOC102582659, LOC102592344, LOC102596503, LOC102597201, LOC102597437, LOC102599072, LOC102601682, PGSC0003DMG400021002

Protein biosynthesis > mRNA quality control > NMD Nonsense-Mediated Decay (11):
- LOC102596756 (eukaryotic peptide chain release factor subunit 1-3-like)
- PGSC0003DMG402011162
- PGSC0003DMG400007133
- PGSC0003DMG400024884
- PGSC0003DMG401011162
- LOC102596652 (protein SMG7)
- LOC102583208 (eukaryotic peptide chain release factor subunit 1-3)
- LOC102580789 (protein SMG9-like)
- LOC102577912 (eukaryotic peptide chain release factor subunit 1-3-like protein)
- LOC102604630 (protein SMG7-like)
- PGSC0003DMG400001863

Protein biosynthesis > mRNA quality control > NGD No-Go Decay (6):
- LOC102583786 (ankyrin repeat and zinc finger domain-containing protein 1)
- LOC102593007 (protein PELOTA 1)
- LOC107061361 (protein PELOTA 1-like)
- PGSC0003DMG401001235
- PGSC0003DMG402001235
- PGSC0003DMG402017675
